Organism: Vaccinium macrocarpon
Source: MapMan bin assignment (PLAZA 5.0)

Channel component (6):
vmacro14661, vmacro17868, vmacro04500, vmacro02856, vmacro21612, vmacro04502

Regulator component MICU (2):
vmacro05160, vmacro07756

MapMan bin: Solute transport > channels > MCU calcium uniporter complex
Identifier: 24.3.15
Parent bin: Solute transport > channels
Child terms with annotated genes: Solute transport > channels > MCU calcium uniporter complex > channel component MCU (6); Solute transport > channels > MCU calcium uniporter complex > regulator component MICU (2)
